RNA processing > RNA modification > dihydrouridylation > tRNA dihydrouridine synthase
Ananas comosus, MapMan bin assignment (PLAZA 5.0)

Identifier: 16.5.4.1
Parent bin: RNA processing > RNA modification > dihydrouridylation

Genes assigned to this bin (4):
LOC109707106, Aco007625, LOC109727676, Aco018884
